Glycine, serine and threonine metabolism - Candidatus Beckwithbacteria bacterium GW2011_GWC1_49_16
KEGG pathway mib00260
Organism: Candidatus Beckwithbacteria bacterium GW2011_GWC1_49_16 (Prokaryotes > Bacteria > Bacteria incertae sedis > Bacteria candidate phyla)
The steps and any description are KEGG's general ones. This genome's genes are matched to them by orthology.
Class: Metabolism > Amino acid metabolism

Serine is derived from 3-phospho-D-glycerate, an intermediate of glycolysis, and glycine is derived from serine. Threonine is an essential amino acid, which animals cannot synthesize. In bacteria and plants, threonine is derived from aspartate.

## Reactions
  Glycine <=> L-Serine. 5,10-Methylenetetrahydrofolate + Glycine + H2O <=> Tetrahydrofolate + L-Serine (R00945, EC 2.1.2.1). Catalysed by glycine hydroxymethyltransferase: UY43_C0001G0350.
  L-Serine => L-Tryptophan. L-Serine + Indoleglycerol phosphate <=> L-Tryptophan + D-Glyceraldehyde 3-phosphate + H2O (R02722, EC 4.2.1.20). Catalysed by tryptophan synthase beta chain: UY43_C0001G0128.
  2-Phospho-D-glycerate <=> 3-Phospho-D-glycerate (R01518, EC 5.4.2.11, 5.4.2.12). Catalysed by 2,3-bisphosphoglycerate-independent phosphoglycerate mutase: UY43_C0001G0519; 2,3-bisphosphoglycerate-dependent phosphoglycerate mutase: UY43_C0001G0586; 2,3-bisphosphoglycerate-independent phosphoglycerate mutase: UY43_C0001G0145.
